Organism: Populus trichocarpa
Source: MapMan bin assignment (PLAZA 5.0)

Genes assigned to this bin (1):
- LOC7469558 (mitotic checkpoint serine/threonine-protein kinase BUB1)

MapMan bin: Protein modification > phosphorylation > protein kinase (BUB)
Identifier: 18.4.8
Parent bin: Protein modification > phosphorylation
